Galactose metabolism in Collinsella aerofaciens ERR2230127
Subsystem of AGORA2 Collinsella aerofaciens ERR2230127, a genome-scale metabolic model of Collinsella aerofaciens ERR2230127, version 2.01. It holds 9 reactions and 11 genes.

1. 6-phospho-beta-galactosidase, EC 3.2.1.85
   H2O + Lactose 6-phosphate ⇌ 6-Phospho-D-galactose + D-glucose  (cytosol)

2. 6-phospho-beta-galactosidase, EC 3.2.1.85
   H2O + Lactose 6-phosphate ⇌ 6-Phospho-D-galactose + beta D-glucose  (cytosol)
   Genes: ERR2230127.contigs.RAST.CDS.1328 or ERR2230127.contigs.RAST.CDS.1324 or ERR2230127.contigs.RAST.CDS.1322

3. galactose-6-phosphate isomerase, EC 5.3.1.26
   6-Phospho-D-galactose ⇌ D-Tagatose 6-phosphate  (cytosol)
   Genes: ERR2230127.contigs.RAST.CDS.1317 or ERR2230127.contigs.RAST.CDS.1316

4. Galactokinase, EC 2.7.1.6
   ATP + D-Galactose → ADP + D-galactopyranose 1-phosphate + H+  (cytosol)
   Genes: ERR2230127.contigs.RAST.CDS.1312

5. Galactose-1-Phosphate Uridylyltransferase, EC 2.7.7.10, 2.7.7.64
   D-galactopyranose 1-phosphate + H+ + UTP ⇌ Diphosphate + UDP-D-galactose(2-)  (cytosol)
   Genes: ERR2230127.contigs.RAST.CDS.223 or ERR2230127.contigs.RAST.CDS.1313

6. UDPglucose 4-Epimerase, EC 5.1.3.2
   UDPglucose ⇌ UDP-D-galactose(2-)  (cytosol)
   Genes: ERR2230127.contigs.RAST.CDS.178

7. UDPglucose-Hexose-1-Phosphate Uridylyltransferase, EC 2.7.7.12
   D-galactopyranose 1-phosphate + UDPglucose ⇌ D-Glucose 1-phosphate + UDP-D-galactose(2-)  (cytosol)

8. UTP-Glucose-1-Phosphate Uridylyltransferase, EC 2.7.7.9
   D-Glucose 1-phosphate + H+ + UTP ⇌ Diphosphate + UDPglucose  (cytosol)
   Genes: ERR2230127.contigs.RAST.CDS.1439

9. Tagatose-bisphosphate aldolase, EC 4.1.2.40
   D-Tagatose 1,6-biphosphate ⇌ Dihydroxyacetone phosphate + Glyceraldehyde 3-phosphate  (cytosol)
   Genes: ERR2230127.contigs.RAST.CDS.1307

Genes: ERR2230127.contigs.RAST.CDS.1328, ERR2230127.contigs.RAST.CDS.1324, ERR2230127.contigs.RAST.CDS.1322, ERR2230127.contigs.RAST.CDS.1317, ERR2230127.contigs.RAST.CDS.1316, ERR2230127.contigs.RAST.CDS.1312, ERR2230127.contigs.RAST.CDS.223, ERR2230127.contigs.RAST.CDS.1313, ERR2230127.contigs.RAST.CDS.1439, ERR2230127.contigs.RAST.CDS.1307, ERR2230127.contigs.RAST.CDS.178